EMBL GEMs Alloscardovia criceti DSM 17774: Alternate Carbon Metabolism
Organism: Alloscardovia criceti DSM 17774
47 reactions and 39 genes.
The model file names no subsystems; reactions are grouped by the subsystem or pathway that their identifiers have in BiGG, VMH, KEGG or MetaCyc, so a group may be only a fragment of its pathway.

1. 2hh24dd hydratase (2HH24DDH1)
   H2O + 2-Hydroxyhepta-2-4-dienedioate => 2,4-Dihydroxyhept-2-enedioate  (cytosol)
   Genes: WP_018142549.1

2. 2,4-dihydroxyhept-2-ene-1,7-dioic acid aldolase (DHEDAA), EC 4.1.2.52
   2,4-Dihydroxyhept-2-enedioate => Pyruvate + Succinic semialdehyde  (cytosol)

3. N-acetylmannosamine 6-phosphate epimerase (AMANAPEr), EC 5.1.3.9
   N-Acetyl-D-mannosamine 6-phosphate <=> N-Acetyl-D-glucosamine 6-phosphate  (cytosol)
   Genes: WP_018142906.1

4. N-acetylglucosamine-6-phosphate deacetylase (AGDC), EC 3.5.1.25
   N-Acetyl-D-glucosamine 6-phosphate + H2O => Acetate + D-Glucosamine 6-phosphate  (cytosol)
   Genes: WP_018143112.1

5. Glucosamine-6-phosphate deaminase (G6PDA), EC 3.5.99.6
   D-Glucosamine 6-phosphate + H2O => D-Fructose 6-phosphate + Ammonium  (cytosol)
   Genes: WP_018142902.1 or WP_018143113.1

6. L-arabinose isomerase (ARAI), EC 5.3.1.4
   L-Arabinose <=> L-Ribulose  (cytosol)
   Genes: WP_018142481.1

7. L-ribulokinase (L-ribulose) (RBK_L1), EC 2.7.1.16
   ATP + L-Ribulose => ADP + H+ + L-Ribulose 5-phosphate  (cytosol)
   Genes: WP_018142483.1

8. L-ribulose-phosphate 4-epimerase (RBP4E), EC 5.1.3.4
   L-Ribulose 5-phosphate <=> D-Xylulose 5-phosphate  (cytosol)
   Genes: WP_018142482.1

9. 3,5-cyclic-nucleotide phosphodiesterase (CDGUNPD)
   H2O + Cyclic diguanosine monophosphate => H+ + 5-Phosphoguanylyl(3->5)guanosine  (cytosol)
   Genes: WP_018142757.1 or WP_018143061.1

10. Cytidine hydrolase (CYTDH), EC 3.2.2.8
   Cytidine + H2O => Cytosine + D-Ribose  (cytosol)
   Genes: WP_018142691.1 or WP_018143092.1

11. Ribokinase (RBK), EC 2.7.1.15
   ATP + D-Ribose => ADP + H+ + Alpha-D-Ribose 5-phosphate  (cytosol)
   Genes: WP_018143091.1

12. Beta-fructofuranosidase (FFSD), EC 3.2.1.26
   H2O + Sucrose 6-phosphate => D-Fructose + D-Glucose 6-phosphate  (cytosol)
   Genes: WP_018143842.1

13. Hexokinase (D-fructose:ATP) (HEX7), EC 2.7.1.4
   ATP + D-Fructose => ADP + D-Fructose 6-phosphate + H+  (cytosol)
   Genes: WP_018143858.1

14. Xylose isomerase (XYLI2), EC 5.3.1.5
   D-Glucose <=> D-Fructose  (cytosol)
   Genes: WP_018143855.1

15. Phosphoglucomutase (PGMT), EC 5.4.2.5
   D-Glucose 1-phosphate <=> D-Glucose 6-phosphate  (cytosol)
   Genes: WP_018142936.1 or WP_018143318.1 or WP_018143489.1

16. Alpha,alpha-trehalose-phosphate synthase (UDP-forming) (TRE6PS), EC 2.4.1.15
   D-Glucose 6-phosphate + UDPglucose => H+ + Alpha,alpha'-Trehalose 6-phosphate + UDP  (cytosol)

17. Trehalose-6-phosphate hydrolase (TRE6PH), EC 3.2.1.93
   H2O + Alpha,alpha'-Trehalose 6-phosphate => D-Glucose 6-phosphate + D-Glucose  (cytosol)
   Genes: WP_018143193.1

18. A-galactosidase (melibiose) (GALS3), EC 3.2.1.22
   H2O + Melibiose => D-Galactose + D-Glucose  (cytosol)
   Genes: WP_018142739.1 or WP_018142850.1

19. Galactokinase (GALKr), EC 2.7.1.6
   ATP + D-Galactose <=> ADP + Alpha-D-Galactose 1-phosphate + H+  (cytosol)
   Genes: WP_018143331.1

20. UDPglucose--hexose-1-phosphate uridylyltransferase (UGLT), EC 2.7.7.12
   Alpha-D-Galactose 1-phosphate + UDPglucose <=> D-Glucose 1-phosphate + UDPgalactose  (cytosol)

21. UDPglucose 4-epimerase (UDPG4E), EC 5.1.3.2
   UDPglucose <=> UDPgalactose  (cytosol)
   Genes: WP_018143230.1

22. 3-hydroxyadipyl-CoA dehydrogenase (NAD+) (HADPCOADH3), EC 1.1.1.35
   (3S)-3-Hydroxyadipyl-CoA + NAD+ <=> H+ + NADH + 3-Oxoadipyl-CoA  (cytosol)

23. Acetyl-CoA:hexanoate-CoA transferase (HXCT), EC 2.8.3.8
   Acetyl-CoA + Hexanoate (n-C6:0) => Acetate + Hexanoyl-CoA (n-C6:0CoA)  (cytosol)

24. B-galactosidase (LACZ), EC 3.2.1.23
   H2O + Lactose => D-Galactose + D-Glucose  (cytosol)
   Genes: WP_018142992.1 or WP_018143157.1 or WP_018143278.1 or WP_018143784.1

25. B-galactosidase (LACZpp), EC 3.2.1.23
   H2O + Lactose => D-Galactose + D-Glucose  (periplasm)
   Genes: WP_018143784.1

26. Lactaldehyde dehydrogenase (LCADi), EC 1.2.1.22
   H2O + L-Lactaldehyde + NAD+ => 2 H+ + L-Lactate + NADH  (cytosol)
   Genes: WP_051067196.1

27. Lacaldehyde reductase (S-propane-1,2-diol forming) (LCARS), EC 1.1.1.77
   H+ + L-Lactaldehyde + NADH <=> (S)-Propane-1,2-diol + NAD+  (cytosol)
   Genes: WP_018143475.1

28. Maltodextrin glucosidase (maltoheptaose) (MLTG5), EC 3.2.1.20
   H2O + Maltoheptaose => D-Glucose + Maltohexaose  (cytosol)
   Genes: WP_018142739.1 or WP_018143193.1

29. Maltodextrin glucosidase (maltohexaose) (MLTG4), EC 3.2.1.20
   H2O + Maltohexaose => D-Glucose + Maltopentaose  (cytosol)
   Genes: WP_018142739.1 or WP_018143193.1

30. Maltodextrin glucosidase (maltopentaose) (MLTG3), EC 3.2.1.74
   H2O + Maltopentaose => D-Glucose + Maltotetraose  (cytosol)
   Genes: WP_018142739.1 or WP_018143193.1

31. Maltodextrin glucosidase (maltotetraose) (MLTG2)
   H2O + Maltotetraose => D-Glucose + Maltotriose  (cytosol)
   Genes: WP_018142739.1 or WP_018143193.1

32. Maltodextrin glucosidase (maltotriose) (MLTG1), EC 3.2.1.20
   H2O + Maltotriose => D-Glucose + Maltose  (cytosol)
   Genes: WP_018142739.1 or WP_018143193.1

33. Maltose trehalose isomerase (MTI), EC 5.4.99.16
   Trehalose <=> Maltose  (cytosol)
   Genes: WP_018142968.1

34. 2-Oxobutanoate formate lyase (OBTFL), EC 2.3.1.54
   2-Oxobutanoate + CoA => Formate + Propanoyl-CoA  (cytosol)
   Genes: WP_018143629.1 or (WP_018143629.1 and WP_018143630.1)

35. Pyruvate synthase (POR3b)
   2-Oxobutanoate + CoA + Ferredoxin (oxidized form 4:2) <=> CO2 + H+ + Propanoyl-CoA + Ferredoxin (reduced form 4:2)  (cytosol)

36. Phosphate acetyltransferase (PTA2), EC 2.3.1.8
   Phosphate + Propanoyl-CoA => CoA + Propanoyl phosphate  (cytosol)
   Genes: WP_018143579.1

37. Propionate kinase (PPAKr), EC 2.7.2.15
   ADP + Propanoyl phosphate <=> ATP + Propionate (n-C3:0)  (cytosol)
   Genes: WP_018143578.1

38. Acetate-CoA ligase (ADP-forming) (ACCOAL), EC 6.2.1.13
   ATP + CoA + Propionate (n-C3:0) => ADP + Phosphate + Propanoyl-CoA  (cytosol)

39. Phosphoglycolate phosphatase (PGLYCP), EC 3.1.3.18
   2-Phosphoglycolate + H2O => Glycolate + Phosphate  (cytosol)
   Genes: WP_018142608.1 or WP_018142936.1 or WP_018143662.1

40. Glycolate oxidase (GLYCTO2)
   Glycolate + Ubiquinone-8 => Glyoxylate + Ubiquinol-8  (cytosol)

41. Phosphomannomutase (PMANM), EC 5.4.2.8
   D-Mannose 1-phosphate <=> D-Mannose 6-phosphate  (cytosol)
   Genes: WP_018143489.1

42. Mannose 6-phosphate phosphatase (MN6PP)
   H2O + D-Mannose 6-phosphate => D-Mannose + Phosphate  (cytosol)
   Genes: WP_051067180.1

43. Hexokinase (D-mannose:ATP) (HEX4), EC 2.7.1.7
   ATP + D-Mannose => ADP + H+ + D-Mannose 6-phosphate  (cytosol)

44. Sucrose hydrolyzing enzyme (SUCR), EC 3.2.1.48
   H2O + Sucrose => D-Fructose + D-Glucose  (cytosol)
   Genes: WP_018143193.1 or WP_018143842.1

45. Uridine hydrolase (URIH), EC 3.2.2.3
   H2O + Uridine => D-Ribose + Uracil  (cytosol)
   Genes: WP_018142691.1 or WP_018143092.1

46. Xylose isomerase (XYLI1), EC 5.3.1.5
   D-Xylose <=> D-Xylulose  (cytosol)
   Genes: WP_018143855.1

47. Xylulokinase (XYLK), EC 2.7.1.17
   ATP + D-Xylulose => ADP + H+ + D-Xylulose 5-phosphate  (cytosol)
   Genes: WP_018143854.1

Genes: WP_018142549.1, WP_018143112.1, WP_018142906.1, WP_018142481.1, WP_018142757.1, WP_018143061.1, WP_018142691.1, WP_018143092.1, WP_018143842.1, WP_018142902.1, WP_018143113.1, WP_018143331.1, WP_018142739.1, WP_018142850.1, WP_018143858.1, WP_018142992.1, WP_018143157.1, WP_018143278.1, WP_018143784.1, WP_051067196.1, WP_018143475.1, WP_018143193.1, WP_051067180.1, WP_018142968.1, WP_018143629.1, WP_018143630.1, WP_018142608.1, WP_018142936.1, WP_018143662.1, WP_018143318.1, WP_018143489.1, WP_018143578.1, WP_018143579.1, WP_018143091.1, WP_018142483.1, WP_018142482.1, WP_018143230.1, WP_018143855.1, WP_018143854.1